# Protein homeostasis > ubiquitin-proteasome system > ubiquitin-fold protein conjugation > ubiquitin conjugation (ubiquitylation) > ubiquitin-ligase E3 activities > RING-domain E3 ligase activities > RING-H2-class ligase activities > CTL-subclass ligase

Organism: Quercus lobata
Source: MapMan bin assignment (PLAZA 5.0)

Genes assigned to this bin (11):
QL03p045866 QL01p005123 LOC115952316 LOC115994951 LOC115967238 LOC115971145 QL10p026760 LOC115955827 LOC115974159 LOC115960740 LOC115954565

Identifier: 19.2.2.1.4.3.3.3
Parent bin: Protein homeostasis > ubiquitin-proteasome system > ubiquitin-fold protein conjugation > ubiquitin conjugation (ubiquitylation) > ubiquitin-ligase E3 activities > RING-domain E3 ligase activities > RING-H2-class ligase activities
